Organism: Pontibacter mangrovi. Proteins placed by automatic annotation (unreviewed entries).

Sub-pathway: FAD from FMN
Step 1 of 1: FAD synthase (EC 2.7.7.2); riboflavin kinase (EC 2.7.1.26). Genes: FJM65_01885 (A0A501WG29)
  FMN + ATP + H(+) = FAD + diphosphate [RHEA:17237]
  riboflavin + ATP = FMN + ADP + H(+) [RHEA:14357]

Pathway: FAD biosynthesis (cofactor biosynthesis) in Pontibacter mangrovi.
